Pathway: Folate biosynthesis - Xanthomonas vesicatoria
KEGG pathway xve00790
Organism: Xanthomonas vesicatoria (Prokaryotes > Bacteria > other Gammaproteobacteria > Xanthomonas)
The steps and any description are KEGG's general ones. This genome's genes are matched to them by orthology.
Class: Metabolism > Metabolism of cofactors and vitamins

## Tetrahydrofolate biosynthesis, GTP => THF (module M00126, complete in this genome)
1. GTP => Formamidopyrimidine nucleoside triphosphate. GTP + H2O <=> Formamidopyrimidine nucleoside triphosphate (R00428, EC 3.5.4.16). Catalysed by GTP cyclohydrolase IA: BJD12_12135; GTP cyclohydrolase IB: BJD12_22360.
2. Formamidopyrimidine nucleoside triphosphate => 2,5-Diaminopyrimidine nucleoside triphosphate. Formamidopyrimidine nucleoside triphosphate + H2O <=> 2,5-Diaminopyrimidine nucleoside triphosphate + Formate (R05046, EC 3.5.4.16). Catalysed by GTP cyclohydrolase IA: BJD12_12135; GTP cyclohydrolase IB: BJD12_22360.
3. 2,5-Diaminopyrimidine nucleoside triphosphate <=> 2,5-Diamino-6-(5'-triphosphoryl-3',4'-trihydroxy-2'-oxopentyl)-amino-4-oxopyrimidine (R05048, EC 3.5.4.16). Catalysed by GTP cyclohydrolase IA: BJD12_12135; GTP cyclohydrolase IB: BJD12_22360.
4. 2,5-Diamino-6-(5'-triphosphoryl-3',4'-trihydroxy-2'-oxopentyl)-amino-4-oxopyrimidine => 7,8-Dihydroneopterin 3'-triphosphate. 7,8-Dihydroneopterin 3'-triphosphate + H2O <=> 2,5-Diamino-6-(5'-triphosphoryl-3',4'-trihydroxy-2'-oxopentyl)-amino-4-oxopyrimidine (R04639, EC 3.5.4.16). Catalysed by GTP cyclohydrolase IA: BJD12_12135; GTP cyclohydrolase IB: BJD12_22360.
5. 7,8-Dihydroneopterin 3'-triphosphate => Dihydroneopterin phosphate. Reaction R04638. No gene is listed for this step.
6. Dihydroneopterin phosphate => 7,8-Dihydroneopterin. Reaction R04621. No gene is listed for this step.
Alternative to steps 5-6: 7,8-Dihydroneopterin 3'-triphosphate => 7,8-Dihydroneopterin. 7,8-Dihydroneopterin 3'-triphosphate + 3 H2O <=> 7,8-Dihydroneopterin + 3 Orthophosphate (R04620, EC 3.1.3.1). Catalysed by alkaline phosphatase: BJD12_04720; alkaline phosphatase D: BJD12_11545.
7. 7,8-Dihydroneopterin => 6-(Hydroxymethyl)-7,8-dihydropterin. 7,8-Dihydroneopterin <=> Glycolaldehyde + 6-(Hydroxymethyl)-7,8-dihydropterin (R03504, EC 4.1.2.25). Catalysed by 7,8-dihydroneopterin aldolase/epimerase/oxygenase: BJD12_10195.
8. 6-(Hydroxymethyl)-7,8-dihydropterin => 6-Hydroxymethyl-7,8-dihydropterin diphosphate. ATP + 6-(Hydroxymethyl)-7,8-dihydropterin <=> AMP + 6-Hydroxymethyl-7,8-dihydropterin diphosphate (R03503, EC 2.7.6.3). Catalysed by 2-amino-4-hydroxy-6-hydroxymethyldihydropteridine diphosphokinase: BJD12_16280, BJD12_22375.
9. From the product of step 7: 6-(Hydroxymethyl)-7,8-dihydropterin => Dihydropteroate. 6-(Hydroxymethyl)-7,8-dihydropterin + 4-Aminobenzoate <=> Dihydropteroate + H2O (R03066, EC 2.5.1.15). Catalysed by dihydropteroate synthase: BJD12_22110.
10. From the product of step 8: 6-Hydroxymethyl-7,8-dihydropterin diphosphate => Dihydropteroate. 6-Hydroxymethyl-7,8-dihydropterin diphosphate + 4-Aminobenzoate <=> Diphosphate + Dihydropteroate (R03067, EC 2.5.1.15). Catalysed by dihydropteroate synthase: BJD12_22110.
11. Dihydropteroate => Dihydrofolate. ATP + Dihydropteroate + L-Glutamate <=> ADP + Orthophosphate + Dihydrofolate (R02237, EC 6.3.2.12, 6.3.2.17). Catalysed by dihydrofolate synthase / folylpolyglutamate synthase: BJD12_18100.
12. Dihydrofolate <=> Tetrahydrofolate. Tetrahydrofolate + NAD+ <=> Dihydrofolate + NADH + H+ (R00936, EC 1.5.1.3). Catalysed by dihydrofolate reductase: BJD12_17225. Alternatively: Tetrahydrofolate + NADP+ <=> Dihydrofolate + NADPH + H+ (R00939, EC 1.5.1.3). Catalysed by dihydrofolate reductase: BJD12_17225.

## PreQ1 biosynthesis, GTP => 7-Aminomethyl-7-deazaguanine (module M00988, complete in this genome)
1. GTP => Formamidopyrimidine nucleoside triphosphate. Reaction R00428 (BJD12_12135, BJD12_22360), as in step 1 of module M00126.
2. Formamidopyrimidine nucleoside triphosphate => 2,5-Diaminopyrimidine nucleoside triphosphate. Reaction R05046 (BJD12_12135, BJD12_22360), as in step 2 of module M00126.
3. 2,5-Diaminopyrimidine nucleoside triphosphate => 2,5-Diamino-6-(5'-triphosphoryl-3',4'-trihydroxy-2'-oxopentyl)-amino-4-oxopyrimidine. Reaction R05048 (BJD12_12135, BJD12_22360), as in step 3 of module M00126.
4. 2,5-Diamino-6-(5'-triphosphoryl-3',4'-trihydroxy-2'-oxopentyl)-amino-4-oxopyrimidine => 7,8-Dihydroneopterin 3'-triphosphate. Reaction R04639 (BJD12_12135, BJD12_22360), as in step 4 of module M00126.
5. 7,8-Dihydroneopterin 3'-triphosphate => 6-Carboxy-5,6,7,8-tetrahydropterin. 7,8-Dihydroneopterin 3'-triphosphate + H2O <=> 6-Carboxy-5,6,7,8-tetrahydropterin + Acetaldehyde + Triphosphate (R09959, EC 4.1.2.50). Catalysed by 6-pyruvoyltetrahydropterin/6-carboxytetrahydropterin synthase: BJD12_08960.
6. 6-Carboxy-5,6,7,8-tetrahydropterin => 7-Carboxy-7-carbaguanine. 6-Carboxy-5,6,7,8-tetrahydropterin <=> 7-Carboxy-7-carbaguanine + Ammonia (R10002, EC 4.3.99.3). Catalysed by 7-carboxy-7-deazaguanine synthase: BJD12_06510.
7. 7-Carboxy-7-carbaguanine => 7-Cyano-7-carbaguanine. 2 ATP + Ammonia + 7-Carboxy-7-carbaguanine <=> 2 AMP + 2 Diphosphate + 7-Cyano-7-carbaguanine (R09978, EC 6.3.4.20). Catalysed by 7-cyano-7-deazaguanine synthase: BJD12_06505.
8. 7-Cyano-7-carbaguanine => 7-Aminomethyl-7-carbaguanine. 7-Aminomethyl-7-carbaguanine + 2 NADP+ <=> 7-Cyano-7-carbaguanine + 2 NADPH + 2 H+ (R07605, EC 1.7.1.13). Catalysed by 7-cyano-7-deazaguanine reductase: BJD12_10065.

## Molybdenum cofactor biosynthesis, GTP => molybdenum cofactor (module M00880, complete in this genome)
1. GTP => (8S)-3',8-Cyclo-7,8-dihydroguanosine 5'-triphosphate. GTP + S-Adenosyl-L-methionine + Reduced acceptor <=> (8S)-3',8-Cyclo-7,8-dihydroguanosine 5'-triphosphate + 5'-Deoxyadenosine + L-Methionine + Acceptor (R09394, EC 4.1.99.22). Catalysed by GTP 3',8-cyclase: BJD12_18615.
2. (8S)-3',8-Cyclo-7,8-dihydroguanosine 5'-triphosphate => Precursor Z. (8S)-3',8-Cyclo-7,8-dihydroguanosine 5'-triphosphate + H2O <=> Precursor Z + Diphosphate (R11372, EC 4.6.1.17). Catalysed by cyclic pyranopterin monophosphate synthase: BJD12_18625.
3. Precursor Z => Molybdopterin. Precursor Z + 2 Thiocarboxy-[sulfur-carrier protein] <=> Molybdopterin + 2 Sulfur-carrier protein (R09395, EC 2.8.1.12). Catalysed by molybdopterin synthase catalytic subunit: BJD12_18635.
4. Molybdopterin => Adenylated molybdopterin. ATP + Molybdopterin <=> Diphosphate + Adenylated molybdopterin (R09726, EC 2.7.7.75). Catalysed by molybdopterin adenylyltransferase: BJD12_17620.
5. Adenylated molybdopterin => Molybdoenzyme molybdenum cofactor. Adenylated molybdopterin + Molybdate <=> Molybdoenzyme molybdenum cofactor + AMP + H2O (R09735, EC 2.10.1.1). Catalysed by molybdopterin molybdotransferase: BJD12_01540, BJD12_01570.

## Further reactions
GTP => 2,5-Diamino-6-(5-phospho-D-ribosylamino)pyrimidin-4(3H)-one. GTP + 4 H2O <=> Formate + 2,5-Diamino-6-(5-phospho-D-ribosylamino)pyrimidin-4(3H)-one + 2 Orthophosphate (R00425, EC 3.5.4.25). Catalysed by GTP cyclohydrolase II: BJD12_09825; 3,4-dihydroxy 2-butanone 4-phosphate synthase / GTP cyclohydrolase II: BJD12_16725.
7,8-Dihydroneopterin 3'-triphosphate => 6-Pyruvoyltetrahydropterin. 7,8-Dihydroneopterin 3'-triphosphate <=> 6-Pyruvoyltetrahydropterin + Triphosphate (R04286, EC 4.2.3.12). Catalysed by 6-pyruvoyltetrahydropterin/6-carboxytetrahydropterin synthase: BJD12_08960.
7,8-Dihydroneopterin => 7,8-Dihydroxanthopterin. 7,8-Dihydroneopterin + Oxygen <=> 7,8-Dihydroxanthopterin + Formate + Glycolaldehyde (R11037, EC 1.13.11.81). Catalysed by 7,8-dihydroneopterin aldolase/epimerase/oxygenase: BJD12_10195.
7,8-Dihydroneopterin <=> 7,8-Dihydromonapterin (R11073, EC 5.1.99.8). Catalysed by 7,8-dihydroneopterin aldolase/epimerase/oxygenase: BJD12_10195.
Dihydrofolate <=> Folate. Dihydrofolate + NAD+ <=> Folate + NADH + H+ (R02235, EC 1.5.1.3). Catalysed by dihydrofolate reductase: BJD12_17225.
Folate => Tetrahydrofolate. Tetrahydrofolate + 2 NAD+ <=> Folate + 2 NADH + 2 H+ (R00937, EC 1.5.1.3). Catalysed by dihydrofolate reductase: BJD12_17225.
Tetrahydrofolate <=> THF-L-glutamate. ATP + Tetrahydrofolate + L-Glutamate <=> ADP + Orthophosphate + THF-L-glutamate (R00942, EC 6.3.2.17). Catalysed by dihydrofolate synthase / folylpolyglutamate synthase: BJD12_18100.
Folate => Tetrahydrofolate. Tetrahydrofolate + 2 NADP+ <=> Folate + 2 NADPH + 2 H+ (R00940, EC 1.5.1.3). Catalysed by dihydrofolate reductase: BJD12_17225.
Dihydrofolate <=> Folate. Dihydrofolate + NADP+ <=> Folate + NADPH + H+ (R02236, EC 1.5.1.3). Catalysed by dihydrofolate reductase: BJD12_17225.
Tetrahydrobiopterin => 4a-Hydroxytetrahydrobiopterin. L-Phenylalanine + Tetrahydrobiopterin + Oxygen <=> L-Tyrosine + 4a-Hydroxytetrahydrobiopterin (R07211, EC 1.14.16.1). Catalysed by phenylalanine-4-hydroxylase: BJD12_13435.
4a-Hydroxytetrahydrobiopterin => Dihydrobiopterin. 4a-Hydroxytetrahydrobiopterin <=> Dihydrobiopterin + H2O (R04734, EC 4.2.1.96). Catalysed by 4a-hydroxytetrahydrobiopterin dehydratase: BJD12_02030.
7,8-Dihydrobiopterin => Tetrahydrobiopterin. Tetrahydrobiopterin + NADP+ <=> 7,8-Dihydrobiopterin + NADPH + H+ (R11765, EC 1.5.1.3, 1.5.1.33). Catalysed by dihydrofolate reductase: BJD12_17225; pteridine reductase: BJD12_16285.
Molybdoenzyme molybdenum cofactor => Guanylyl molybdenum cofactor. Molybdoenzyme molybdenum cofactor + GTP <=> Guanylyl molybdenum cofactor + Diphosphate (R11581, EC 2.7.7.77). Catalysed by molybdenum cofactor guanylyltransferase: BJD12_01575.
Molybdoenzyme molybdenum cofactor => Cytidylyl molybdenum cofactor. Molybdoenzyme molybdenum cofactor + CTP <=> Cytidylyl molybdenum cofactor + Diphosphate (R11582, EC 2.7.7.76). Catalysed by molybdenum cofactor cytidylyltransferase: BJD12_05365.
Biopterin => Tetrahydrobiopterin. Tetrahydrobiopterin + 2 NADP+ <=> Biopterin + 2 NADPH + 2 H+ (R01812, EC 1.5.1.33). Catalysed by pteridine reductase: BJD12_16285.
Biopterin => 7,8-Dihydrobiopterin. 7,8-Dihydrobiopterin + NADP+ <=> Biopterin + NADPH + H+ (R12644, EC 1.5.1.33). Catalysed by pteridine reductase: BJD12_16285.
Chorismate => 4-Amino-4-deoxychorismate. Chorismate + 2 L-Glutamine + H2O <=> 4-Amino-4-deoxychorismate + 2 L-Glutamate + Ammonia (R12939, EC 2.6.1.123). Catalysed by 4-amino-4-deoxychorismate synthase (2-amino-4-deoxychorismate-forming) component I: BJD12_18880.
THF-polyglutamate <=> THF-polyglutamate. ATP + THF-polyglutamate(n) + L-Glutamate <=> ADP + Orthophosphate + THF-polyglutamate(n+1) (R04241, EC 6.3.2.17). Catalysed by dihydrofolate synthase / folylpolyglutamate synthase: BJD12_18100.

## Modules complete in this genome
Tetrahydrofolate biosynthesis, GTP => THF (M00126)
Molybdenum cofactor biosynthesis, GTP => molybdenum cofactor (M00880)
PreQ1 biosynthesis, GTP => 7-Aminomethyl-7-deazaguanine (M00988)
